Organism: Aquimonas voraii. Proteins placed by automatic annotation (unreviewed entries).

Sub-pathway: FAD from FMN
Step 1 of 1: FAD synthase (EC 2.7.7.2); riboflavin kinase (EC 2.7.1.26). Genes: SAMN04488509_10733 (A0A1G6XKQ5)
  FMN + ATP + H(+) = FAD + diphosphate [RHEA:17237]
  riboflavin + ATP = FMN + ADP + H(+) [RHEA:14357]

Pathway: FAD biosynthesis (cofactor biosynthesis) in Aquimonas voraii.
